MapMan bin: Amino acid metabolism > biosynthesis > aspartate family > aspartate-derived amino acids > methionine > L-homocysteine S-methyltransferase activities
Species: Oryza brachyantha
Database: MapMan bin assignment (PLAZA 5.0)
Identifier: 4.1.2.2.6.2
Parent bin: Amino acid metabolism > biosynthesis > aspartate family > aspartate-derived amino acids > methionine
Child terms with annotated genes: Amino acid metabolism > biosynthesis > aspartate family > aspartate-derived amino acids > methionine > L-homocysteine S-methyltransferase activities > methyl-tetrahydrofolate-dependent methionine synthase (2)

Amino acid metabolism > biosynthesis > aspartate family > aspartate-derived amino acids > methionine > L-homocysteine S-methyltransferase activities > methyl-tetrahydrofolate-dependent methionine synthase (2):
- LOC102706616 (5-methyltetrahydropteroyltriglutamate--homocysteine methyltransferase 1)
- OB03G35730
